A KEGG organism pathway
Organism: Paenibacillus lycopersici (Prokaryotes > Bacteria > Bacilli > Paenibacillus)
Genes are placed on KEGG's reference pathway by orthology. The organism may not use every step.

[Reactions]
* L-Aspartate => 4-Phospho-L-aspartate. ATP + L-Aspartate <=> ADP + 4-Phospho-L-aspartate (R00480, EC 2.7.2.4). Catalysed by aspartate kinase: GXP70_11120, dapG (GXP70_12870).
* Sulfate => Adenylyl sulfate. ATP + Sulfate <=> Diphosphate + Adenylyl sulfate (R00529, EC 2.7.7.4). Catalysed by sulfate adenylyltransferase: sat (GXP70_27510).
* Pyruvate + L-Aspartate 4-semialdehyde => (2S,4S)-4-Hydroxy-2,3,4,5-tetrahydrodipicolinate. L-Aspartate 4-semialdehyde + Pyruvate <=> (2S,4S)-4-Hydroxy-2,3,4,5-tetrahydrodipicolinate + H2O (R10147, EC 4.3.3.7). Catalysed by 4-hydroxy-tetrahydrodipicolinate synthase: dapA (GXP70_01740), dapA (GXP70_12875), GXP70_15055, GXP70_25710.
* (2S,4S)-4-Hydroxy-2,3,4,5-tetrahydrodipicolinate => 2,3,4,5-Tetrahydrodipicolinate. 2,3,4,5-Tetrahydrodipicolinate + NAD+ + H2O <=> (2S,4S)-4-Hydroxy-2,3,4,5-tetrahydrodipicolinate + NADH + H+ (R04198, EC 1.17.1.8). Catalysed by 4-hydroxy-tetrahydrodipicolinate reductase: GXP70_11865.
* (2S,4S)-4-Hydroxy-2,3,4,5-tetrahydrodipicolinate => 2,3,4,5-Tetrahydrodipicolinate. 2,3,4,5-Tetrahydrodipicolinate + NADP+ + H2O <=> (2S,4S)-4-Hydroxy-2,3,4,5-tetrahydrodipicolinate + NADPH + H+ (R04199, EC 1.17.1.8). Catalysed by 4-hydroxy-tetrahydrodipicolinate reductase: GXP70_11865.

[Other genes on the map]
* asd (GXP70_21870): aspartate-semialdehyde dehydrogenase [K00133; EC 1.2.1.11]

Name of this pathway: Monobactam biosynthesis - Paenibacillus lycopersici
KEGG pathway plyc00261
Class: Metabolism > Biosynthesis of other secondary metabolites
